Methylamine degradation in Chimaeribacter arupi

Class: One-carbon metabolism. Proteins placed by automatic annotation (unreviewed entries).

Other members. Genes: CYR34_11220 (A0A2N5EMT5)
